Tryptophan metabolism in Bacillus subtilis subsp subtilis 516 BAMY 102 633920 16710904
Subsystem of AGORA2 Bacillus subtilis subsp subtilis 516 BAMY 102 633920 16710904, a genome-scale metabolic model of Bacillus subtilis subsp subtilis 516 BAMY 102 633920 16710904, version 2.01. It holds 9 reactions and 10 genes.

- 2 Acetyl-CoA ⇌ Acetoacetyl-CoA + CoA in the cytosol. Acetyl Coenzyme A C-Acetyltransferase (EC 2.3.1.9), encoded by ADB62_RS17755 or (ADB62_RS00460 or ADB62_RS09820) or (ADB62_RS09820 or ADB62_RS00460). Rhea 21039; KEGG R00238; MetaNetX MNXR95194.
- chorismate + L-glutamine → anthranilate + L-glutamate + H+ + Pyruvate in the cytosol. anthranilate synthase (EC 4.1.3.27), encoded by ADB62_RS07210 and ADB62_RS18495. MetaNetX MNXR32743.
- anthranilate + 5-Phospho-alpha-D-ribose 1-diphosphate → Diphosphate + N-(5-Phospho-D-ribosyl)anthranilate in the cytosol. anthranilate phosphoribosyltransferase (EC 2.4.2.18), encoded by ADB62_RS18500. MetaNetX MNXR68365.
- N-(5-Phospho-D-ribosyl)anthranilate ⇌ 1-(2-Carboxyphenylamino)-1-deoxy-D-ribulose 5-phosphate in the cytosol. phosphoribosylanthranilate isomerase (EC 5.3.1.24), encoded by ADB62_RS18510. MetaNetX MNXR4422.
- 1-(2-Carboxyphenylamino)-1-deoxy-D-ribulose 5-phosphate + H+ → C-(3-Indolyl)-glycerol 3-phosphate + CO2 + H2O in the cytosol. indole-3-glycerol-phosphate synthase (EC 4.1.1.48), encoded by ADB62_RS18505. MetaNetX MNXR3091.
- C-(3-Indolyl)-glycerol 3-phosphate + L-serine → Glyceraldehyde 3-phosphate + H2O + L-tryptophan in the cytosol. tryptophan synthase (indoleglycerol phosphate) (EC 4.2.1.20), encoded by ADB62_RS18520 and ADB62_RS18515. MetaNetX MNXR7565.
- C-(3-Indolyl)-glycerol 3-phosphate ⇌ Glyceraldehyde 3-phosphate + Indole in the cytosol. (1S,2R)-1-C-(indol-3-yl)glycerol 3-phosphate (EC 4.2.1.20), encoded by ADB62_RS18520 and ADB62_RS18515. MetaNetX MNXR9546.
- Indole + L-serine → H2O + L-tryptophan in the cytosol. tryptophan synthase (indole) (EC 4.2.1.122, 4.2.1.20), encoded by ADB62_RS18520 and ADB62_RS18515.
- chorismate + Ammonium → anthranilate + H2O + H+ + Pyruvate in the cytosol. anthranilate synthase 2 (EC 4.1.3.27), encoded by ADB62_RS07210 and ADB62_RS18495. MetaNetX MNXR81688.